# Mismatch repair - Apodemus sylvaticus (European woodmouse)
KEGG pathway asyl03430
Organism: Apodemus sylvaticus (European woodmouse) (Eukaryotes > Animals > Mammals > Rodents)
Derived from the reference map by orthology, which does not show that the pathway is active here.
Class: Genetic Information Processing > Replication and repair

Genes:
  Pold1 (127669922): DNA polymerase delta subunit 1 [K02327; EC 2.7.7.7]
  Pold2 (127696067): DNA polymerase delta subunit 2 [K02328]
  Ssbp1 (127678516): single-strand DNA-binding protein [K03111]
  Pold3 (127665247): DNA polymerase delta subunit 3 [K03504]
  Pold4 (127692880): DNA polymerase delta subunit 4 [K03505]
  Pcna (127685954): proliferating cell nuclear antigen [K04802]
  Rpa1 (127693635): replication factor A1 [K07466]
  Mlh1 (127688455): DNA mismatch repair protein MLH1 [K08734]
  Msh2 (127687691): DNA mismatch repair protein MSH2 [K08735]
  Msh3 (127666555): DNA mismatch repair protein MSH3 [K08736]
  Msh6 (127687694): DNA mismatch repair protein MSH6 [K08737]
  Mlh3 (127687104): DNA mismatch repair protein MLH3 [K08739]
  Rpa2 (127681397): replication factor A2 [K10739]
  Rpa3 (127678356): replication factor A3 [K10740]
  Exo1 (127697460): exonuclease 1 [K10746; EC 3.1.-.-]
  Lig1 (127674964): DNA ligase 1 [K10747; EC 6.5.1.1, 6.5.1.6, 6.5.1.7]
  Rfc1 (127696672): replication factor C subunit 1 [K10754]
  Rfc4 (127665599): (RefSeq) replication factor C subunit 4 [K10755]
  Rfc2 (127673350): (RefSeq) replication factor C subunit 2 isoform X1 [K10755]
  Rfc5 (127672533): (RefSeq) replication factor C subunit 5 isoform X1 [K10756]
  Rfc3 (127672910): (RefSeq) replication factor C subunit 3 [K10756]
  Pms2 (127673130): DNA mismatch repair protein PMS2 [K10858]
